# Vesicle trafficking > post-Golgi trafficking > clathrin coated vesicle (CCV) machinery > AP-5 cargo adaptor complex > large subunit beta (AP5B)

Organism: Zostera marina
Source: MapMan bin assignment (PLAZA 5.0)

Genes assigned to this bin (1):
- Zosma03g13050

Identifier: 22.3.1.6.2
Parent bin: Vesicle trafficking > post-Golgi trafficking > clathrin coated vesicle (CCV) machinery > AP-5 cargo adaptor complex
